EMBL GEMs Candidimonas bauzanensis CGMCC 1 10190: Arginine and proline metabolism
Organism: Candidimonas bauzanensis CGMCC 1 10190
34 reactions and 39 genes.
The model file names no subsystems; reactions are grouped by the subsystem or pathway that their identifiers have in BiGG, VMH, KEGG or MetaCyc, so a group may be only a fragment of its pathway.

1. Acetylornithine deacetylase, EC 3.5.1.16
   N2-Acetyl-L-ornithine + H2O -> Acetate + Ornithine  (cytosol)
   Genes: WP_073102915.1

2. Ornithine carbamoyltransferase, EC 2.1.3.3
   Carbamoyl phosphate + Ornithine <-> L-Citrulline + H+ + Phosphate  (cytosol)
   Genes: WP_073104045.1

3. Argininosuccinate synthase, EC 6.3.4.5
   L-Aspartate + ATP + L-Citrulline -> AMP + N(omega)-(L-Arginino)succinate + H+ + Diphosphate  (cytosol)
   Genes: WP_073104043.1

4. Argininosuccinate lyase, EC 4.3.2.1
   N(omega)-(L-Arginino)succinate <-> L-Arginine + Fumarate  (cytosol)
   Genes: WP_073100898.1 or WP_073104043.1 or WP_073106894.1

5. Arginine decarboxylase, EC 4.1.1.19
   L-Arginine + H+ -> Agmatine + CO2  (cytosol)
   Genes: WP_073101748.1

6. Agmatinase, EC 3.5.3.11
   Agmatine + H2O -> Putrescine + Urea  (cytosol)

7. Putrescine Transaminase, EC 2.6.1.82
   2-Oxoglutarate + Putrescine -> 4-Aminobutanal + L-Glutamate  (cytosol)

8. Aminobutyraldehyde dehydrogenase, EC 1.2.1.3
   4-Aminobutanal + H2O + Nicotinamide adenine dinucleotide -> 4-Aminobutanoate + 2 H+ + Nicotinamide adenine dinucleotide - reduced  (cytosol)
   Genes: WP_073101736.1 or WP_073109414.1

9. 4-aminobutyrate transaminase, EC 2.6.1.19
   4-Aminobutanoate + 2-Oxoglutarate -> L-Glutamate + Succinic semialdehyde  (cytosol)
   Genes: WP_073102394.1

10. N-acetylglutamate synthase, EC 2.3.1.1
   Acetyl-CoA + L-Glutamate -> N-Acetyl-L-glutamate + Coenzyme A + H+  (cytosol)
   Genes: WP_073102596.1 or WP_073106030.1 or WP_073108484.1

11. Acetylglutamate kinase, EC 2.7.2.8
   N-Acetyl-L-glutamate + ATP -> N-Acetyl-L-glutamyl 5-phosphate + ADP  (cytosol)
   Genes: WP_073102134.1

12. N-acetyl-g-glutamyl-phosphate reductase, EC 1.2.1.38
   N-Acetyl-L-glutamate 5-semialdehyde + Nicotinamide adenine dinucleotide phosphate + Phosphate <-> N-Acetyl-L-glutamyl 5-phosphate + H+ + Nicotinamide adenine dinucleotide phosphate - reduced  (cytosol)
   Genes: WP_073102641.1

13. Acetylornithine transaminase, EC 2.6.1.11
   N2-Acetyl-L-ornithine + 2-Oxoglutarate <-> N-Acetyl-L-glutamate 5-semialdehyde + L-Glutamate  (cytosol)
   Genes: WP_073102981.1

14. N-acetylornithine deacetylase
   N-Acetyl-L-glutamate 5-semialdehyde + H2O -> Acetate + L-Glutamate 5-semialdehyde  (cytosol)
   Genes: WP_073102915.1

15. L-glutamate 5-semialdehyde dehydratase (spontaneous)
   L-Glutamate 5-semialdehyde -> 1-Pyrroline-5-carboxylate + H+ + H2O  (cytosol)
   Genes: none (spontaneous)

16. 1-pyrroline-5-carboxylate dehydrogenase, EC 1.5.1.12
   1-Pyrroline-5-carboxylate + 2 H2O + Nicotinamide adenine dinucleotide -> L-Glutamate + H+ + Nicotinamide adenine dinucleotide - reduced  (cytosol)
   Genes: WP_073103047.1 or WP_073104082.1

17. Glutamate 5-kinase, EC 2.7.2.11
   ATP + L-Glutamate -> ADP + L-Glutamate 5-phosphate  (cytosol)
   Genes: WP_073102592.1

18. Glutamate-5-semialdehyde dehydrogenase, EC 1.2.1.41
   L-Glutamate 5-phosphate + H+ + Nicotinamide adenine dinucleotide phosphate - reduced -> L-Glutamate 5-semialdehyde + Nicotinamide adenine dinucleotide phosphate + Phosphate  (cytosol)
   Genes: WP_073108897.1

19. 2-keto-4-methylthiobutyrate transamination, EC 2.6.1.5, 2.6.1.57
   L-Glutamate + 2-keto-4-methylthiobutyrate -> 2-Oxoglutarate + L-Methionine  (cytosol)
   Genes: WP_073102809.1 or WP_073104536.1 or WP_073104782.1

20. Ornithine transaminase, EC 2.6.1.13
   2-Oxoglutarate + Ornithine -> L-Glutamate + L-Glutamate 5-semialdehyde  (cytosol)
   Genes: WP_073102981.1

21. Pyrroline-5-carboxylate reductase, EC 1.5.1.2
   1-Pyrroline-5-carboxylate + 2 H+ + Nicotinamide adenine dinucleotide phosphate - reduced -> Nicotinamide adenine dinucleotide phosphate + L-Proline  (cytosol)
   Genes: WP_073103215.1

22. Proline dehydrogenase, EC 1.5.99.8
   Flavin adenine dinucleotide oxidized + L-Proline -> 1-Pyrroline-5-carboxylate + Flavin adenine dinucleotide reduced + H+  (cytosol)
   Genes: WP_073103047.1 or WP_073104082.1

23. Gamma-hydroxybutyrate dehydrogenase (NADH), EC 1.1.1.61
   H+ + Nicotinamide adenine dinucleotide - reduced + Succinic semialdehyde <-> Gamma-hydroxybutyrate + Nicotinamide adenine dinucleotide  (cytosol)
   Genes: WP_073102008.1 or WP_073102279.1 or WP_073104295.1

24. Succinate-semialdehyde dehydrogenase (NAD), EC 1.2.1.24
   H2O + Nicotinamide adenine dinucleotide + Succinic semialdehyde -> 2 H+ + Nicotinamide adenine dinucleotide - reduced + Succinate  (cytosol)
   Genes: WP_073101643.1 or WP_073101922.1 or WP_073108779.1

25. Succinate-semialdehyde dehydrogenase (NADP), EC 1.2.1.79
   H2O + Nicotinamide adenine dinucleotide phosphate + Succinic semialdehyde -> 2 H+ + Nicotinamide adenine dinucleotide phosphate - reduced + Succinate  (cytosol)
   Genes: WP_073101643.1 or WP_073101922.1 or WP_073102832.1 or WP_073110016.1

26. Spermidine synthase, EC 2.5.1.16
   S-Adenosylmethioninamine + Putrescine -> 5-Methylthioadenosine + H+ + Spermidine  (cytosol)
   Genes: WP_084135876.1

27. 5  methylthioadenosine phosphorylase, EC 2.4.2.28
   5-Methylthioadenosine + Phosphate -> Adenine + 5-Methylthio-5-deoxy-D-ribose 1-phosphate  (cytosol)

28. 5-methylthioribose-1-phosphate isomerase, EC 5.3.1.23
   5-Methylthio-5-deoxy-D-ribose 1-phosphate <-> 5-Methylthio-5-deoxy-D-ribulose 1-phosphate  (cytosol)

29. 5-Methylthio-5-deoxy-D-ribulose 1-phosphate dehydratase, EC 4.2.1.109
   5-Methylthio-5-deoxy-D-ribulose 1-phosphate -> H2O + 2,3-diketo-5-methylthio-1-phosphopentane  (cytosol)

30. 2,3-diketo-5-methylthio-1-phosphopentane degradation reaction
   3 H2O + 2 Nicotinamide adenine dinucleotide + 2,3-diketo-5-methylthio-1-phosphopentane -> Formate + 4 H+ + 2 Nicotinamide adenine dinucleotide - reduced + Phosphate + 2-keto-4-methylthiobutyrate  (cytosol)

31. Ornithine cyclodeaminase, EC 4.3.1.12
   Ornithine -> Ammonium + L-Proline  (cytosol)
   Genes: WP_073100945.1 or WP_073101068.1

32. Adenosylmethionine decarboxylase, EC 4.1.1.50
   S-Adenosyl-L-methionine + H+ -> S-Adenosylmethioninamine + CO2  (cytosol)

33. Aminopeptidase (pro-gly)
   H2O + L-Prolinylglycine -> Glycine + L-Proline  (cytosol)
   Genes: WP_073101548.1 or WP_073108971.1

34. Carbamoyl-phosphate synthase (glutamine-hydrolysing), EC 6.3.5.5
   2 ATP + L-Glutamine + H2O + Bicarbonate -> 2 ADP + Carbamoyl phosphate + L-Glutamate + 2 H+ + Phosphate  (cytosol)
   Genes: WP_073101164.1 or WP_073105410.1 or WP_073105415.1 or (WP_073105410.1 and WP_073105415.1)

Genes: WP_073102394.1, WP_073101736.1, WP_073109414.1, WP_073102134.1, WP_073102596.1, WP_073106030.1, WP_073108484.1, WP_073102915.1, WP_073102981.1, WP_073102641.1, WP_073101548.1, WP_073108971.1, WP_073101748.1, WP_073100898.1, WP_073104043.1, WP_073106894.1, WP_073101164.1, WP_073105410.1, WP_073105415.1, WP_073108897.1, WP_073102008.1, WP_073102279.1, WP_073104295.1, WP_073102592.1, WP_073104045.1, WP_073100945.1, WP_073101068.1, WP_073103047.1, WP_073104082.1, WP_073103215.1, WP_084135876.1, WP_073101643.1, WP_073101922.1, WP_073108779.1, WP_073102832.1, WP_073110016.1, WP_073102809.1, WP_073104536.1, WP_073104782.1